A KEGG organism pathway
Organism: Mus pahari (shrew mouse) (Eukaryotes > Animals > Mammals > Rodents)
Genes are placed on KEGG's reference pathway by orthology. The organism may not use every step.

## Interactions and regulation (reference wiring, genes placed by orthology)
  Akt2/Akt3/Akt1 activates Pde3b.
  Pde3b inhibits 3',5'-Cyclic AMP.
  3',5'-Cyclic AMP activates Prkacb/Prkaca.
  Prkacb/Prkaca activates Creb1 group (Creb1, Atf2, Atf4, Creb3l2, Creb3l1, Creb3l4, Creb3l3, Creb3, Creb5), Itpr1/Itpr2/Itpr3, Pfkfb1 and the complex of Phka1 group (Phka1, Phka2, Phkb, Phkg1, Phkg2) + Calm1 group (Calm1, Calml4, Calml3, Calm2, Calm3, 110334182 [CALM]) by phosphorylation.
  Prkacb/Prkaca inhibits Sik2, Gys2/Gys1 and Pkm by phosphorylation.
  Prkacb/Prkaca indirectly activates Ppp4r3a group (Ppp4r3a, Ppp4r3b, Ppp4c, 110314199 [SMEK], 110314385 [SMEK], 110314564 [SMEK]) and Prkaa2 group (Prkaa2, Prkaa1, Prkab1, Prkab2, Prkag2, Prkag3, Prkag1).
  Creb1 group changes state to Creb1 group.
  Ppp4r3a group inhibits Crtc2 by dephosphorylation.
  Crtc2 changes state to Crtc2.
  Sik2 inhibits Crtc2 by phosphorylation.
  Prkaa2 group inhibits Acaca/Acacb by phosphorylation.
  The complex of Phka1 group + Calm1 group activates Pygm/Pygb/Pygl by phosphorylation.
  The complex of Creb1 group + Crtc2 + Crebbp/Ep300 induces expression of Ppargc1a, Sik1, G6pc2/G6pc3/G6pc1, Pck1/Pck2 and Cpt1a/Cpt1b/Cpt1c.
  Ppargc1a changes state to Ppargc1a.
  Sik1 inhibits Crtc2 by phosphorylation.
  Gcg activates Gcgr.
  Gcgr activates 110317699 [GNAS]/110317700 [GNAS] and 110336980 [GNAQ].
  110336980 [GNAQ] activates Plcb4 group (Plcb4, Plcb2, Plcb1, Plcb3).
  Plcb4 group activates D-myo-Inositol 1,4,5-trisphosphate.
  D-myo-Inositol 1,4,5-trisphosphate activates Itpr1/Itpr2/Itpr3.
  110317699 [GNAS]/110317700 [GNAS] activates Adcy2.
  Adcy2 activates 3',5'-Cyclic AMP.
  Calcium cation activates Camk2d group (Camk2d, Camk2g, Camk2b, Camk2a) and Ppp3ca group (Ppp3ca, Ppp3cb, Ppp3cc, Ppp3r2, Ppp3r1).
  Ppp3ca group activates Crtc2 by dephosphorylation.
  Camk2d group indirectly activates Foxo1 by phosphorylation.
  Foxo1 changes state to Foxo1.
  The complex of Ppargc1a + Ppara induces expression of G6pc2/G6pc3/G6pc1, Pck1/Pck2 and Cpt1a/Cpt1b/Cpt1c.
  The complex of Ppargc1a + Foxo1 induces expression of G6pc2/G6pc3/G6pc1, Pck1/Pck2 and Cpt1a/Cpt1b/Cpt1c.
  Malonyl-CoA inhibits Cpt1a/Cpt1b/Cpt1c.
  Prmt1/110333388 [PRMT1] activates Foxo1.
  beta-D-Fructose 2,6-bisphosphate activates Pfkl/Pfkp/Pfkm.
  beta-D-Fructose 2,6-bisphosphate inhibits Fbp1/Fbp2.

## Genes
  Ldhb (110315945): L-lactate dehydrogenase [K00016; EC 1.1.1.27]
  110326699: L-lactate dehydrogenase [K00016; EC 1.1.1.27]
  110326856: L-lactate dehydrogenase [K00016; EC 1.1.1.27]
  110328267: L-lactate dehydrogenase [K00016; EC 1.1.1.27]
  110333827: L-lactate dehydrogenase [K00016; EC 1.1.1.27]
  110338173: L-lactate dehydrogenase A-like 6A isoform X1 [K00016; EC 1.1.1.27]
  110338443: L-lactate dehydrogenase [K00016; EC 1.1.1.27]
  Pdha1 (110314162): pyruvate dehydrogenase E1 component subunit alpha, somatic form, mitochondrial isoform X1 [K00161; EC 1.2.4.1]
  Pdha2 (110320742): pyruvate dehydrogenase E1 component subunit alpha, testis-specific form, mitochondrial isoform X1 [K00161; EC 1.2.4.1]
  110336778: pyruvate dehydrogenase E1 component subunit alpha [K00161; EC 1.2.4.1]
  Pdhb (110325242): pyruvate dehydrogenase E1 component subunit beta, mitochondrial isoform X1 [K00162; EC 1.2.4.1]
  Pygm (110316710): glycogen phosphorylase, muscle form isoform X1 [K00688; EC 2.4.1.1]
  Pygb (110317682): glycogen phosphorylase, brain form isoform X1 [K00688; EC 2.4.1.1]
  Pygl (110324962): glycogen phosphorylase, liver form isoform X1 [K00688; EC 2.4.1.1]
  Gys2 (110316545): glycogen [starch] synthase, liver [K00693; EC 2.4.1.11]
  Gys1 (110332445): glycogen [starch] synthase, muscle isoform X1 [K00693; EC 2.4.1.11]
  Pfkl (110327016): ATP-dependent 6-phosphofructokinase, liver type [K00850; EC 2.7.1.11]
  Pfkp (110334301): ATP-dependent 6-phosphofructokinase, platelet type isoform X1 [K00850; EC 2.7.1.11]
  Pfkm (110334554): ATP-dependent 6-phosphofructokinase, muscle type [K00850; EC 2.7.1.11]
  Phkg1 (110312993): phosphorylase b kinase gamma catalytic chain, skeletal muscle/heart isoform [K00871; EC 2.7.11.19]
  Phkg2 (110337850): phosphorylase b kinase gamma catalytic chain, liver/testis isoform [K00871; EC 2.7.11.19]
  Pkm (110328209): pyruvate kinase PKM isoform X1 [K00873; EC 2.7.1.40]
  G6pc2 (110319257): glucose-6-phosphatase 2 isoform X1 [K01084; EC 3.1.3.9]
  G6pc3 (110332154): glucose-6-phosphatase 3 [K01084; EC 3.1.3.9]
  G6pc1 (110332429): glucose-6-phosphatase [K01084; EC 3.1.3.9]
  Pck1 (110319307): phosphoenolpyruvate carboxykinase, cytosolic [GTP] [K01596; EC 4.1.1.32]
  Pck2 (110325228): phosphoenolpyruvate carboxykinase [GTP], mitochondrial isoform X1 [K01596; EC 4.1.1.32]
  Pgam1 (110315932): phosphoglycerate mutase 1 [K01834; EC 5.4.2.11]
  Pgam2 (110330685): phosphoglycerate mutase 2 [K01834; EC 5.4.2.11]
  Acacb (110312771): acetyl-CoA carboxylase 2 [K01946; EC 6.4.1.2, 6.3.4.14, 2.1.3.15]
  Calm1 (110324261): calmodulin [K02183]
  Calml4 (110328293): calmodulin-like protein 4 isoform X1 [K02183]
  Calml3 (110334170): calmodulin-like protein 3 [K02183]
  110334182: calmodulin-4 [K02183]
  Calm2 (110336102): calmodulin isoform X1 [K02183]
  Calm3 (110336466): calmodulin [K02183]
  Fbp1 (110333910): fructose-1 [K03841; EC 3.1.3.11]
  Fbp2 (110333922): fructose-1 [K03841; EC 3.1.3.11]
  Prkacb (110320995): cAMP-dependent protein kinase catalytic subunit beta isoform X1 [K04345; EC 2.7.11.11]
  Prkaca (110337220): cAMP-dependent protein kinase catalytic subunit alpha isoform X1 [K04345; EC 2.7.11.11]
  Ppp3ca (110321008): serine/threonine-protein phosphatase 2B catalytic subunit alpha isoform isoform X1 [K04348; EC 3.1.3.16]
  Ppp3cb (110325335): serine/threonine-protein phosphatase 2B catalytic subunit beta isoform isoform X1 [K04348; EC 3.1.3.16]
  Ppp3cc (110325367): serine/threonine-protein phosphatase 2B catalytic subunit gamma isoform isoform X1 [K04348; EC 3.1.3.16]
  Atf4 (110334651): cyclic AMP-dependent transcription factor ATF-4 [K04374]
  Atf2 (110317821): cyclic AMP-dependent transcription factor ATF-2 isoform X1 [K04450]
  Akt2 (110317258): RAC-beta serine/threonine-protein kinase isoform X1 [K04456; EC 2.7.11.1]
  Akt3 (110322284): RAC-gamma serine/threonine-protein kinase [K04456; EC 2.7.11.1]
  Akt1 (110324386): RAC-alpha serine/threonine-protein kinase isoform X1 [K04456; EC 2.7.11.1]
  Crebbp (110330048): CREB-binding protein isoform X1 [K04498; EC 2.3.1.48]
  Ep300 (110334526): histone acetyltransferase p300 [K04498; EC 2.3.1.48]
  Camk2d (110320932): calcium/calmodulin-dependent protein kinase type II subunit delta isoform X1 [K04515; EC 2.7.11.17]
  Camk2g (110325574): calcium/calmodulin-dependent protein kinase type II subunit gamma isoform X1 [K04515; EC 2.7.11.17]
  Camk2b (110331006): calcium/calmodulin-dependent protein kinase type II subunit beta isoform X1 [K04515; EC 2.7.11.17]
  Camk2a (110332832): calcium/calmodulin-dependent protein kinase type II subunit alpha isoform X1 [K04515; EC 2.7.11.17]
  Gcgr (110331975): glucagon receptor [K04583]
  110317699: guanine nucleotide-binding protein G(s) subunit alpha isoforms XLas isoform X1 [K04632]
  110317700: neuroendocrine secretory protein 55 [K04632]
  110336980: guanine nucleotide-binding protein G(q) subunit alpha [K04634]
  Itpr1 (110317210): inositol 1,4,5-trisphosphate receptor type 1 isoform X1 [K04958]
  Itpr2 (110317251): inositol 1,4,5-trisphosphate receptor type 2 isoform X1 [K04959]
  Itpr3 (110338229): inositol 1,4,5-trisphosphate receptor type 3 [K04960]
  Gcg (110319324): glucagon [K05259]
  Plcb4 (110317815): 1-phosphatidylinositol 4,5-bisphosphate phosphodiesterase beta-4 [K05858; EC 3.1.4.11]
  Plcb2 (110318415): 1-phosphatidylinositol 4,5-bisphosphate phosphodiesterase beta-2 isoform X1 [K05858; EC 3.1.4.11]
  Plcb1 (110319646): 1-phosphatidylinositol 4,5-bisphosphate phosphodiesterase beta-1 isoform X1 [K05858; EC 3.1.4.11]
  Plcb3 (110336671): 1-phosphatidylinositol 4,5-bisphosphate phosphodiesterase beta-3 isoform X1 [K05858; EC 3.1.4.11]
  Creb1 (110322391): cyclic AMP-responsive element-binding protein 1 isoform X1 [K05870]
  Ppp3r2 (110322987): calcineurin subunit [K06268]
  Ppp3r1 (110330477): calcineurin subunit [K06268]
  Phka1 (110313360): phosphorylase b kinase regulatory subunit alpha, skeletal muscle isoform isoform X1 [K07190]
  Phka2 (110313439): phosphorylase b kinase regulatory subunit alpha, liver isoform isoform X1 [K07190]
  Phkb (110337787): phosphorylase b kinase regulatory subunit beta [K07190]
  Prkaa2 (110323060): 5'-AMP-activated protein kinase catalytic subunit alpha-2 isoform X1 [K07198; EC 2.7.11.31]
  Prkaa1 (110328784): 5'-AMP-activated protein kinase catalytic subunit alpha-1 isoform X1 [K07198; EC 2.7.11.31]
  Prkab1 (110312867): 5'-AMP-activated protein kinase subunit beta-1 [K07199]
  Prkab2 (110320445): 5'-AMP-activated protein kinase subunit beta-2 [K07199]
  Prkag2 (110315523): 5'-AMP-activated protein kinase subunit gamma-2 isoform X1 [K07200]
  Prkag3 (110322106): 5'-AMP-activated protein kinase subunit gamma-3 isoform X1 [K07200]
  Prkag1 (110334696): 5'-AMP-activated protein kinase subunit gamma-1 isoform X1 [K07200]
  Foxo1 (110319907): forkhead box protein O1 [K07201]
  Ppargc1a (110330452): peroxisome proliferator-activated receptor gamma coactivator 1-alpha [K07202]
  Ppara (110334863): peroxisome proliferator-activated receptor alpha isoform X1 [K07294]
  Slc2a1 (110323020): solute carrier family 2, facilitated glucose transporter member 1 isoform X1 [K07299]
  Slc2a2 (110320473): solute carrier family 2, facilitated glucose transporter member 2 [K07593]
  Adcy2 (110328764): adenylate cyclase type 2 [K08042; EC 4.6.1.1]
  Cpt1a (110338994): carnitine O-palmitoyltransferase 1, liver isoform [K08765; EC 2.3.1.21]
  Creb5 (110315994): cyclic AMP-responsive element-binding protein 5 isoform X1 [K09047]
  Creb3l2 (110316152): cyclic AMP-responsive element-binding protein 3-like protein 2 [K09048]
  Creb3l1 (110318364): cyclic AMP-responsive element-binding protein 3-like protein 1 [K09048]
  Creb3l4 (110320678): cyclic AMP-responsive element-binding protein 3-like protein 4 isoform X1 [K09048]
  Creb3l3 (110326077): cyclic AMP-responsive element-binding protein 3-like protein 3 [K09048]
  Creb3 (110338975): cyclic AMP-responsive element-binding protein 3 [K09048]
  Acaca (110331113): acetyl-CoA carboxylase 1 [K11262; EC 6.4.1.2, 6.3.4.14, 2.1.3.15]
  Sirt1 (110326468): NAD-dependent protein deacetylase sirtuin-1 isoform X1 [K11411; EC 2.3.1.286]
  Prmt1 (110318685): protein arginine N-methyltransferase 1 isoform X1 [K11434; EC 2.1.1.319]
  110333388: protein arginine N-methyltransferase 1-like [K11434; EC 2.1.1.319]
  Gck (110330598): glucokinase isoform X1 [K12407; EC 2.7.1.2]
  Pde3b (110320990): cGMP-inhibited 3',5'-cyclic phosphodiesterase [K13296; EC 3.1.4.17]
  Ppp4c (110317474): serine/threonine-protein phosphatase 4 catalytic subunit isoform X1 [K15423; EC 3.1.3.16]
  Sik2 (110328278): serine/threonine-protein kinase SIK2 [K16311; EC 2.7.11.1]
  Crtc2 (110320038): CREB-regulated transcription coactivator 2 [K16333]
  110314199: putative SMEK homolog 3 [K17491]
  110314385: putative SMEK homolog 3 [K17491]
  110314564: putative SMEK homolog 3 [K17491]
  Ppp4r3a (110324009): serine/threonine-protein phosphatase 4 regulatory subunit 3A isoform X1 [K17491]
  Ppp4r3b (110330249): serine/threonine-protein phosphatase 4 regulatory subunit 3B isoform X1 [K17491]
  Sik1 (110338111): serine/threonine-protein kinase SIK1 [K19008; EC 2.7.11.1]
  Pfkfb1 (110313288): 6-phosphofructo-2-kinase/fructose-2, 6-bisphosphatase 1 isoform X1 [K19028; EC 2.7.1.105, 3.1.3.46]
  Cpt1b (110334540): carnitine O-palmitoyltransferase 1, muscle isoform [K19523; EC 2.3.1.21]
  Cpt1c (110319999): carnitine O-palmitoyltransferase 1, brain isoform isoform X1 [K19524; EC 2.3.1.21]

The pathway described above: Glucagon signaling pathway - Mus pahari (shrew mouse)
KEGG pathway mpah04922
Class: Organismal Systems > Endocrine system
